Carbohydrate-active enzymes of one genome, by CAZy family (locus or protein name [GenBank protein]).
Glycoside Hydrolases (GH) in 7 proteins; GlycosylTransferases (GT) in 22 proteins; Carbohydrate Esterases (CE) in 1 proteins; Carbohydrate-Binding Modules (CBM) in 3 proteins

GH3
  GAY22_00700 (NagZ) [QRE85825.1]
GH23
  GAY22_11065 [QRE85772.1]
  GAY22_05265 [QRE84880.1]
GH23+CBM50+CBM50
  GAY22_03095 [QRE84555.1]
GH102
  GAY22_10600 [QRE85984.1]
GH103
  GAY22_03190 (MltB) [QRE84571.1]
GHnc
  GAY22_08790 [QRE85419.1]
GT2
  GAY22_11175 [QRE85794.1]
  GAY22_01055 (PglE) [QRE85831.1]
  GAY22_11160 [QRE85791.1]
  GAY22_06805 [QRE85104.1]
GT4
  GAY22_00445 [QRE84104.1]
  GAY22_02195 (fragment) [QRE84404.1]
  GAY22_02185 (fragment) [QRE84402.1]
  GAY22_06810 [QRE85105.1]
  GAY22_02190 (fragment) [QRE84403.1]
GT8
  GAY22_11170 [QRE85793.1]
GT9
  GAY22_09960 (WaaC) [QRE85603.1]
  GAY22_05020 (WaaF) [QRE84855.1]
GT19
  GAY22_09105 (LpxB) [QRE85961.1]
GT25
  GAY22_11180 [QRE85795.1]
  GAY22_11165 [QRE85792.1]
GT28
  GAY22_07760 (MurG) [QRE85254.1]
GT30
  GAY22_09865 [QRE85585.1]
GT51
  GAY22_00510 [QRE84116.1]
  GAY22_08160 (MtgA) [QRE85316.1]
GT52
  GAY22_05515 (LsT) [QRE84917.1]
GT104
  GAY22_04765 (EarP) [QRE84819.1]
GT119
  GAY22_07765 [QRE85941.1]
CE11
  GAY22_10820 [QRE85735.1]
CBM50
  GAY22_09660 [QRE85552.1]
  GAY22_05380 [QRE84897.1]

This is Neisseria gonorrhoeae ATCC 49226.